beta-Alanine metabolism - Parasphingopyxis sp. CP4
KEGG pathway parp00410
Organism: Parasphingopyxis sp. CP4 (Prokaryotes > Bacteria > Alphaproteobacteria > Parasphingopyxis)
Projected from a reference pathway through KEGG orthologs, so not all of it need apply to this organism.
Only part of this genome's gene assignments is listed here.
Class: Metabolism > Metabolism of other amino acids

## Reactions
* Propenoyl-CoA <=> 3-Hydroxypropionyl-CoA. 3-Hydroxypropionyl-CoA <=> Propenoyl-CoA + H2O (R03045, EC 4.2.1.17). Catalysed by enoyl-CoA hydratase: HFP51_06455, HFP51_13665.
* 3-Oxopropanoate => Acetyl-CoA. 3-Oxopropanoate + CoA + NAD+ <=> Acetyl-CoA + CO2 + NADH + H+ (R00705, EC 1.2.1.18, 1.2.1.27). Catalysed by malonate-semialdehyde dehydrogenase (acetylating) / methylmalonate-semialdehyde dehydrogenase: HFP51_06475.
* 3-Oxopropanoate => Acetyl-CoA. 3-Oxopropanoate + CoA + NADP+ <=> Acetyl-CoA + CO2 + NADPH + H+ (R00706, EC 1.2.1.18). Catalysed by malonate-semialdehyde dehydrogenase (acetylating) / methylmalonate-semialdehyde dehydrogenase: HFP51_06475.
* beta-Alanine => Pantothenate. ATP + (R)-Pantoate + beta-Alanine <=> AMP + Diphosphate + Pantothenate (R02473, EC 6.3.2.1). Catalysed by pantoate--beta-alanine ligase: HFP51_09115.
* 3-Aminopropanal => beta-Alanine. 3-Aminopropanal + NAD+ + H2O <=> beta-Alanine + NADH + H+ (R00904, EC 1.2.1.3). Catalysed by aldehyde dehydrogenase (NAD+): HFP51_01500.
* 4-Aminobutyraldehyde => 4-Aminobutanoate. 4-Aminobutyraldehyde + NAD+ + H2O <=> 4-Aminobutanoate + NADH + H+ (R02549, EC 1.2.1.3). Catalysed by aldehyde dehydrogenase (NAD+): HFP51_01500.
